Lipid metabolism > lipid degradation > fatty acid degradation > glyoxylate cycle > citrate synthase
Punica granatum, MapMan bin assignment (PLAZA 5.0)

Identifier: 5.7.3.6.1
Parent bin: Lipid metabolism > lipid degradation > fatty acid degradation > glyoxylate cycle

Genes assigned to this bin (1):
- PGR042G3476
